A KEGG organism pathway
Organism: Rhodopseudomonas sp. BAL398 (Prokaryotes > Bacteria > Alphaproteobacteria > Rhodopseudomonas)
The steps and any description are KEGG's general ones. This genome's genes are matched to them by orthology.
Only part of this genome's gene assignments is listed here.

Genes
- RBJ75_09295: AMP-binding protein [K01897; EC 6.2.1.3]
- RBJ75_11440: acyl-CoA synthetase [K01897; EC 6.2.1.3]
- RBJ75_26525: AMP-binding protein [K01897; EC 6.2.1.3]
- nudC (RBJ75_22525): NAD+ diphosphatase [K03426; EC 3.6.1.22]

This pathway is Peroxisome - Rhodopseudomonas sp. BAL398.
KEGG pathway rhol04146
Class: Cellular Processes > Transport and catabolism
